One subsystem of EMBL GEMs Pseudovibrio axinellae DSM 24994, a genome-scale metabolic model of Pseudovibrio axinellae DSM 24994: 3 reactions and 4 genes.
The model file names no subsystems; reactions are grouped by the subsystem or pathway that their identifiers have in BiGG, VMH, KEGG or MetaCyc, so a group may be only a fragment of its pathway.

- Betaine aldehyde + H2O + NAD+ → Glycine betaine + 2 H+ + NADH in the cytosol. Betaine-aldehyde dehydrogenase (EC 1.2.1.8), encoded by WP_068005283.1.
- Glycine + H+ + Lipoylprotein → CO2 + S Aminomethyldihydrolipoylprotein in the cytosol. Glycine-cleavage complex (EC 1.4.4.2), encoded by (WP_068005922.1 and WP_068005923.1) or (WP_068005921.1 and WP_068005922.1 and WP_068005923.1).
- NAD+ + Dihydrolipoyl carrier protein LarG → H+ + NADH + Lipoyl carrier protein LarG in the cytosol. Dihydrolipoamide dehydrogenase, no gene assigned.

Genes: WP_068005283.1, WP_068005922.1, WP_068005923.1, WP_068005921.1

Subsystem: Glycine, serine and threonine metabolism